Riboflavin biosynthesis in Enterococcus hirae ATCC 9790

Class: Cofactor biosynthesis. Proteins placed by automatic annotation (unreviewed entries).

Sub-pathway: 2-hydroxy-3-oxobutyl phosphate from D-ribulose 5-phosphate
Step 1 of 1: 3,4-dihydroxy-2-butanone-4-phosphate synthase (EC 4.1.99.12); GTP cyclohydrolase II (EC 3.5.4.25). Genes: ribA (EHR_07320, I6S147)
  D-ribulose 5-phosphate = (2S)-2-hydroxy-3-oxobutyl phosphate + formate + H(+) [RHEA:18457]
  GTP + 4 H2O = 2,5-diamino-6-hydroxy-4-(5-phosphoribosylamino)-pyrimidine + formate + 2 phosphate + 3 H(+) [RHEA:23704]

Sub-pathway: 5-amino-6-(D-ribitylamino)uracil from GTP
Step 2 of 4: diaminohydroxyphosphoribosylaminopyrimidine deaminase (EC 3.5.4.26); 5-amino-6-(5-phosphoribosylamino)uracil reductase (EC 1.1.1.193). Genes: EHR_07310 (I6SCN5)
  2,5-diamino-6-hydroxy-4-(5-phosphoribosylamino)-pyrimidine + H2O + H(+) = 5-amino-6-(5-phospho-D-ribosylamino)uracil + NH4(+) [RHEA:21868]
  5-amino-6-(5-phospho-D-ribitylamino)uracil + NADP(+) = 5-amino-6-(5-phospho-D-ribosylamino)uracil + NADPH + H(+) [RHEA:17845]

Sub-pathway: riboflavin from 2-hydroxy-3-oxobutyl phosphate and 5-amino-6-(D-ribitylamino)uracil
Step 1 of 2: 6,7-dimethyl-8-ribityllumazine synthase (EC 2.5.1.78). Genes: ribH (EHR_07325, I6T6N3)
  (2S)-2-hydroxy-3-oxobutyl phosphate + 5-amino-6-(D-ribitylamino)uracil = 6,7-dimethyl-8-(1-D-ribityl)lumazine + phosphate + 2 H2O + H(+) [RHEA:26152]
